Entner-Doudoroff pathway in Richelia sinica FACHB-800 FACHB 800

Genome GCF_019056575.1 (Cyanobacteriota); 1 of 1 orthologous groups present.

- Eda, 2-keto-3-deoxy-6-phosphogluconate aldolase (COG0800; EC 4.1.2.14): B6N60_RS17800 (WP_190603453.1, 210 aa)
